Pathway: Nitrogen metabolism - Vibrio chagasii YSX05
KEGG pathway vcg00910
Organism: Vibrio chagasii YSX05
Genes are placed on KEGG's reference pathway by orthology. The organism may not use every step.
Only part of this genome's gene assignments is listed here.
Class: Metabolism > Energy metabolism

The biological process of the nitrogen cycle is a complex interplay among different microorganisms catalyzing different reactions, where nitrogen is found in various oxidation states ranging from +5 in nitrate to -3 in ammonia. The core nitrogen cycle involves four reduction pathways and two oxidation pathways. Nitrogen fixation is the process of reducing atmospheric molecular nitrogen to ammonia, a biologically useful reduced form incorporated into amino acids and other vital compounds. The ability of fixing atmospheric nitrogen by the nitrogenase enzyme complex is present in restricted prokaryotes (diazotrophs). The other reduction pathways are assimilatory nitrate reduction and dissimilatory nitrate reduction both for conversion to ammonia, and denitrification. Denitrification is a respiration in which nitrate or nitrite is reduced as a terminal electron acceptor under low oxygen or anoxic conditions, producing gaseous nitrogen compounds (N2, NO and N2O) to the atmosphere. The two oxidation pathways are nitrification and anaerobic ammonium oxidation (anammox). Nitrification is the oxidation of ammonia (NH3) with oxygen into nitrite followed by the oxidation of nitrite into nitrate. The first step is performed by ammonia-oxidizing microorganisms (e.g., Nitrosomonas and Nitrosococcus) and the second step by nitrite-oxidizing microorganisms (e.g., Nitrobacter). Anammox is a biochemical process of oxidizing ammonium (NH4+) into dinitrogen gas (N2) using nitrite as an electron acceptor. It occurs in the anammoxosome, a membrane bound compartment inside the cytoplasm, of anammox bacteria (e.g., Planctomycetes).

Dissimilatory nitrate reduction, nitrate => ammonia (module M00530, complete in this genome):
1. Nitrate => Nitrite. Nitrite + Acceptor + H2O <=> Nitrate + Reduced acceptor (R00798, EC 1.7.99.-). Catalysed by nitrate reductase (cytochrome): napA (L0991_16035). Alternatively: 2 Ferrocytochrome + Nitrate <=> 2 Ferricytochrome + Nitrite + H2O (R03071, EC 1.9.6.1). Catalysed by nitrate reductase (cytochrome): napA.
2. Nitrite => Ammonia. Ammonia + 2 H2O + 6 Ferricytochrome c <=> Nitrite + 6 Ferrocytochrome c + 6 H+ (R05712, EC 1.7.2.2). Catalysed by nitrite reductase (cytochrome c-552): nrfA (L0991_04005).

Further reactions:
L-Glutamate <=> Ammonia. L-Glutamate + NADP+ + H2O <=> 2-Oxoglutarate + Ammonia + NADPH + H+ (R00248, EC 1.4.1.13). Catalysed by glutamate synthase (NADPH) large chain: gltB (L0991_11055).
L-Glutamine => L-Glutamate. 2 L-Glutamate + NADP+ <=> L-Glutamine + 2-Oxoglutarate + NADPH + H+ (R00114, EC 1.4.1.13). Catalysed by glutamate synthase (NADPH) large chain: gltB.
Hydroxylamine => Ammonia. Ammonia + NAD+ + H2O <=> Hydroxylamine + NADH + H+ (R00143, EC 1.7.99.1). Catalysed by hydroxylamine reductase: hcp (L0991_21555).

Modules complete in this genome:
Dissimilatory nitrate reduction, nitrate => ammonia (M00530)
